Organism: Bradyrhizobium pachyrhizi. Proteins placed by automatic annotation (unreviewed entries).

Member: glucose-1-phosphate adenylyltransferase (EC 2.7.7.27). Genes: glgC (GPL21_00045, A0A844SHS8)
  alpha-D-glucose 1-phosphate + ATP + H(+) = ADP-alpha-D-glucose + diphosphate [RHEA:12120]
Member: starch synthase (EC 2.4.1.21). Genes: glgA (GPL21_00050, A0A844SD71), glgA (GPL21_29495, A0A844T2C9)
  [(1->4)-alpha-D-glucosyl](n) + ADP-alpha-D-glucose = [(1->4)-alpha-D-glucosyl](n+1) + ADP + H(+) [RHEA:18189]
Other members. Genes: glgB (GPL21_20015, A0A844SX05)

Pathway: glycogen biosynthesis (glycan biosynthesis) in Bradyrhizobium pachyrhizi.
